Pyrimidine metabolism in Maledivibacter halophilus M1
Subsystem of EMBL GEMs Maledivibacter halophilus M1, a genome-scale metabolic model of Maledivibacter halophilus M1. It holds 4 reactions and 4 genes.
The model file names no subsystems; reactions are grouped by the subsystem or pathway that their identifiers have in BiGG, VMH, KEGG or MetaCyc, so a group may be only a fragment of its pathway.

- DCMP + H+ + H2O <=> DUMP + Ammonium in the cytosol. DCMP deaminase (EC 3.5.4.12), encoded by WP_079490488.1.
- Cytosine + Alpha-D-Ribose 1-phosphate => Cytidine + Phosphate in the cytosol. Pyrimidine-nucleoside phosphorylase (cytosine) (EC 2.4.2.2), encoded by WP_079488801.1.
- Cytidine + ITP => CMP + H+ + IDP in the cytosol. ITP:cytidine 5'-phosphotransferase (EC 2.7.1.48), encoded by WP_079491745.1.
- ITP + Uridine => H+ + IDP + UMP in the cytosol. Uridine kinase (ITP:Uridine) (EC 2.7.1.48), encoded by WP_079491745.1 or WP_079492577.1.